One subsystem of AGORA2 Campylobacter troglodytis MIT 05 9149A, a genome-scale metabolic model of Campylobacter troglodytis MIT 05 9149A, version 2.01: 10 reactions and 11 genes.

- 2 ATP + L-glutamine + H2O + Bicarbonate => 2 ADP + Carbamoyl phosphate + L-glutamate + 2 H+ + phosphate in the cytosol. Carbamoyl-Phosphate Synthase (Glutamine-Hydrolysing) (EC 6.3.5.5), encoded by Campylobacter_troglodytis_MIT_05_9149A__.RAST.CDS.1068 and Campylobacter_troglodytis_MIT_05_9149A__.RAST.CDS.1187.
- L-aspartate + Carbamoyl phosphate => N-Carbamoyl-L-aspartate + H+ + phosphate in the cytosol. aspartate carbamoyltransferase (EC 2.1.3.2), encoded by Campylobacter_troglodytis_MIT_05_9149A__.RAST.CDS.40.
- (S)-dihydroorotate + H2O <=> N-Carbamoyl-L-aspartate + H+ in the cytosol. Dihydroorotase (EC 3.5.2.3), encoded by Campylobacter_troglodytis_MIT_05_9149A__.RAST.CDS.475.
- ATP + L-glutamine + H2O + UTP => ADP + CTP + L-glutamate + 2 H+ + phosphate in the cytosol. CTP Synthase (Glutamine) (EC 6.3.4.2), encoded by Campylobacter_troglodytis_MIT_05_9149A__.RAST.CDS.2119.
- (S)-dihydroorotate + Ubiquinone-8 => Orotate + Ubiquinol-8 in the cytosol. dihydoorotic acid dehydrogenase (quinone8) (EC 1.3.5.2), encoded by Campylobacter_troglodytis_MIT_05_9149A__.RAST.CDS.787.
- Orotate + 5-Phospho-alpha-D-ribose 1-diphosphate => Orotidine 5-phosphate + Diphosphate in the cytosol. Orotidine-5-phosphate pyrophosphate phosphoribosyltransferase (EC 2.4.2.10), encoded by Campylobacter_troglodytis_MIT_05_9149A__.RAST.CDS.1302.
- H+ + Orotidine 5-phosphate => CO2 + UMP in the cytosol. Orotidine-5-Phosphate Decarboxylase (EC 4.1.1.23), encoded by Campylobacter_troglodytis_MIT_05_9149A__.RAST.CDS.709.
- (S)-dihydroorotate + Menaquinone 8 => Menaquinol 8 + Orotate in the cytosol. dihydroorotic acid (menaquinone-8) (EC 1.3.5.2), encoded by Campylobacter_troglodytis_MIT_05_9149A__.RAST.CDS.787.
- GTP + Thymidine => dTMP + GDP + H+ in the cytosol. thymidine kinase GTPThymidine (EC 2.7.1.21), no gene assigned.
- alpha-D-Ribose 5-phosphate + uracil <=> H2O + Pseudouridine 5-phosphate in the cytosol. yUMP synthetase (EC 4.2.1.70), encoded by (Campylobacter_troglodytis_MIT_05_9149A__.RAST.CDS.752 and Campylobacter_troglodytis_MIT_05_9149A__.RAST.CDS.1013) or (unknown gene and Campylobacter_troglodytis_MIT_05_9149A__.RAST.CDS.1803 and unknown genes.

Subsystem: Pyrimidine synthesis